Adenosylcobalamin biosynthesis in Sulfitobacter mediterraneus

Class: Cofactor biosynthesis. Proteins placed by automatic annotation (unreviewed entries).

Sub-pathway: cob(II)yrinate a,c-diamide from precorrin-2 (aerobic route)
Step 9 of 10: hydrogenobyrinic acid a,c-diamide synthase (glutamine-hydrolyzing) (EC 6.3.5.9). Genes: cobB (PM02_07085, A0A061SVG7)
  hydrogenobyrinate + 2 L-glutamine + 2 ATP + 2 H2O = hydrogenobyrinate a,c-diamide + 2 L-glutamate + 2 ADP + 2 phosphate + 2 H(+) [RHEA:12544]

Sub-pathway: adenosylcobalamin from cob(II)yrinate a,c-diamide
Step 2 of 7: corrinoid adenosyltransferase (EC 2.5.1.17). Genes: PM02_05595 (A0A061SW51), PM02_04060 (A0A061SWY4)
  2 cob(II)alamin + reduced [electron-transfer flavoprotein] + 2 ATP = 2 adenosylcob(III)alamin + 2 triphosphate + oxidized [electron-transfer flavoprotein] + 3 H(+) [RHEA:28671]
  2 cob(II)yrinate a,c diamide + reduced [electron-transfer flavoprotein] + 2 ATP = 2 adenosylcob(III)yrinate a,c-diamide + 2 triphosphate + oxidized [electron-transfer flavoprotein] + 3 H(+) [RHEA:11528]
Step 5 of 7: adenosylcobinamide-phosphate guanylyltransferase (EC 2.7.7.62); adenosylcobinamide kinase (EC 2.7.1.156). Genes: PM02_04240 (A0A061ST31)
  adenosylcob(III)inamide phosphate + GTP + H(+) = adenosylcob(III)inamide-GDP + diphosphate [RHEA:22712]
  adenosylcob(III)inamide + ATP = adenosylcob(III)inamide phosphate + ADP + H(+) [RHEA:15769]
  adenosylcob(III)inamide + GTP = adenosylcob(III)inamide phosphate + GDP + H(+) [RHEA:15765]
Step 7 of 7: adenosylcobinamide-GDP ribazoletransferase (EC 2.7.8.26). Genes: cobS (PM02_13250, A0A061ST65)
  alpha-ribazole 5'-phosphate + adenosylcob(III)inamide-GDP = adenosylcob(III)alamin 5'-phosphate + GMP + H(+) [RHEA:23560]
  alpha-ribazole + adenosylcob(III)inamide-GDP = adenosylcob(III)alamin + GMP + H(+) [RHEA:16049]

Not placed at a step:
Member: threonine-phosphate decarboxylase (EC 4.1.1.81). Genes: PM02_03785 (A0A061SUD6)
  O-phospho-L-threonine + H(+) = (R)-1-aminopropan-2-yl phosphate + CO2 [RHEA:11492]
Other members. Genes: cobQ (PM02_13895, A0A061SLH4), PM02_07060 (A0A061SPD3), PM02_07070 (A0A061SRS3), cobD (PM02_03780, A0A061SS66), PM02_07080 (A0A061SUZ4), cobH (PM02_07050, A0A061SVG2), PM02_07055 (A0A061SVS2), PM02_00830 (A0A061SX88)
